Betaine biosynthesis via choline pathway in Nicator chloris

Class: Amine and polyamine biosynthesis. Proteins placed by automatic annotation (unreviewed entries).

Sub-pathway: betaine aldehyde from choline (cytochrome c reductase route)
Step 1 of 1: choline dehydrogenase (EC 1.1.99.1). Genes: Chdh (NICCHL_R10658, A0A852HW29)
  choline + A = betaine aldehyde + AH2 [RHEA:17433]
